Regulon: AALP_AA8G453700 targets
Species: Arabis alpina
Database: PlantRegMap
Method: promoter motif matches that lie in conserved elements or pass the FunTFBS conservation filter

Targets with a functional binding site (FunTFBS) (51):
AALP_AA1G203200, AALP_AA4G100000, AALP_AA5G029600, AALP_AA8G249100, AALP_AA6G191500, AALP_AA4G001700, AALP_AA1G103000, AALP_AA1G265200, AALP_AA5G141800, AALP_AA5G013700, AALP_AA4G210300, AALP_AA6G161000, AALP_AAs65934U001200, AALP_AA6G188700, AALP_AA3G127800, AALP_AA5G265200, AALP_AA5G176900, AALP_AA7G072700, AALP_AA1G036200, AALP_AA3G240900, AALP_AAs40498U000200, AALP_AA4G060600, AALP_AA1G256900, AALP_AA8G505600, AALP_AA8G234000,
AALP_AA2G171500, AALP_AA5G252700, AALP_AA1G085000, AALP_AA6G296500, AALP_AA7G161300, AALP_AA8G306800, AALP_AA3G066400, AALP_AA2G049900, AALP_AA3G321800, AALP_AA8G284300, AALP_AA4G242300, AALP_AAs47561U000100, AALP_AA8G152900, AALP_AA4G182700, AALP_AA1G135400, AALP_AA3G067100, AALP_AA7G241300, AALP_AA3G064800, AALP_AA2G125400, AALP_AA1G276800, AALP_AA1G250000, AALP_AA8G015100, AALP_AA4G242200, AALP_AA1G252700, AALP_AA7G273700,
AALP_AA7G231900

Targets with a motif in a conserved element (261):
AALP_AA1G025300, AALP_AA1G032300, AALP_AA1G063000, AALP_AA1G091600, AALP_AA1G098300, AALP_AA1G101400, AALP_AA1G116400, AALP_AA1G127500, AALP_AA1G139100, AALP_AA1G186800, AALP_AA1G189800, AALP_AA1G197700, AALP_AA1G211300, AALP_AA1G221100, AALP_AA1G233400, AALP_AA1G238000, AALP_AA1G245000, AALP_AA1G250200, AALP_AA1G250800, AALP_AA1G258900, AALP_AA1G260100, AALP_AA1G266200, AALP_AA1G286900, AALP_AA2G000500, AALP_AA2G013700,
AALP_AA2G034300, AALP_AA2G036200, AALP_AA2G062200, AALP_AA2G069200, AALP_AA2G072500, AALP_AA2G104900, AALP_AA2G108100, AALP_AA2G112100, AALP_AA2G154100, AALP_AA2G162000, AALP_AA2G164900, AALP_AA2G179700, AALP_AA2G186700, AALP_AA2G195400, AALP_AA2G207800, AALP_AA2G241900, AALP_AA2G245800, AALP_AA2G255500, AALP_AA2G259900, AALP_AA2G262900, AALP_AA3G010900, AALP_AA3G023200, AALP_AA3G025900, AALP_AA3G029000, AALP_AA3G035200,
AALP_AA3G042300, AALP_AA3G046200, AALP_AA3G053900, AALP_AA3G063600, AALP_AA3G082500, AALP_AA3G082800, AALP_AA3G089000, AALP_AA3G102700, AALP_AA3G111500, AALP_AA3G116900, AALP_AA3G141000, AALP_AA3G155300, AALP_AA3G204900, AALP_AA3G216400, AALP_AA3G226500, AALP_AA3G233400, AALP_AA3G236000, AALP_AA3G243700, AALP_AA3G272300, AALP_AA3G274000, AALP_AA3G275000, AALP_AA3G303100, AALP_AA3G304300, AALP_AA3G314300, AALP_AA3G315700,
AALP_AA3G337200, AALP_AA3G346400, AALP_AA3G360400, AALP_AA4G000600, AALP_AA4G007400, AALP_AA4G014800, AALP_AA4G032900, AALP_AA4G041700, AALP_AA4G042700, AALP_AA4G058700, AALP_AA4G071900, AALP_AA4G072700, AALP_AA4G083200, AALP_AA4G087000, AALP_AA4G101400, AALP_AA4G101800, AALP_AA4G105300, AALP_AA4G105800, AALP_AA4G111800, AALP_AA4G113900, AALP_AA4G118600, AALP_AA4G130300, AALP_AA4G139900, AALP_AA4G144000, AALP_AA4G172200,
AALP_AA4G176400, AALP_AA4G178400, AALP_AA4G184200, AALP_AA4G226900, AALP_AA4G248500, AALP_AA4G248600, AALP_AA4G252300, AALP_AA4G255600, AALP_AA4G256400, AALP_AA4G269900, AALP_AA4G272700, AALP_AA5G000700, AALP_AA5G035600, AALP_AA5G037600, AALP_AA5G044900, AALP_AA5G054600, AALP_AA5G059200, AALP_AA5G060100, AALP_AA5G069100, AALP_AA5G069300, AALP_AA5G075400, AALP_AA5G082800, AALP_AA5G101100, AALP_AA5G120600, AALP_AA5G133400,
AALP_AA5G151200, AALP_AA5G160400, AALP_AA5G160500, AALP_AA5G163700, AALP_AA5G167000, AALP_AA5G171000, AALP_AA5G177100, AALP_AA5G180000, AALP_AA5G181000, AALP_AA5G183500, AALP_AA5G186500, AALP_AA5G200300, AALP_AA5G210900, AALP_AA5G214700, AALP_AA5G235800, AALP_AA5G237800, AALP_AA5G247200, AALP_AA5G248100, AALP_AA5G270500, AALP_AA5G273400, AALP_AA5G277900, AALP_AA5G291400, AALP_AA6G072800, AALP_AA6G092600, AALP_AA6G098700,
AALP_AA6G101000, AALP_AA6G120600, AALP_AA6G142700, AALP_AA6G148000, AALP_AA6G156300, AALP_AA6G162000, AALP_AA6G200200, AALP_AA6G206100, AALP_AA6G235200, AALP_AA6G243800, AALP_AA6G244000, AALP_AA6G253600, AALP_AA6G256500, AALP_AA6G274800, AALP_AA6G283500, AALP_AA6G283600, AALP_AA6G295600, AALP_AA6G326700, AALP_AA6G351700, AALP_AA6G351800, AALP_AA6G360900, AALP_AA7G004300, AALP_AA7G004600, AALP_AA7G011600, AALP_AA7G048800,
AALP_AA7G066700, AALP_AA7G085100, AALP_AA7G088000, AALP_AA7G125600, AALP_AA7G133200, AALP_AA7G147900, AALP_AA7G152500, AALP_AA7G154000, AALP_AA7G156900, AALP_AA7G179400, AALP_AA7G186700, AALP_AA7G194500, AALP_AA7G208900, AALP_AA7G225400, AALP_AA7G230700, AALP_AA7G251600, AALP_AA7G253400, AALP_AA7G262900, AALP_AA7G263000, AALP_AA7G264300, AALP_AA8G008400, AALP_AA8G023500, AALP_AA8G027100, AALP_AA8G028600, AALP_AA8G057200,
AALP_AA8G066200, AALP_AA8G070400, AALP_AA8G086800, AALP_AA8G088400, AALP_AA8G088500, AALP_AA8G101200, AALP_AA8G108700, AALP_AA8G123300, AALP_AA8G126900, AALP_AA8G132700, AALP_AA8G140500, AALP_AA8G159100, AALP_AA8G162900, AALP_AA8G164200, AALP_AA8G181200, AALP_AA8G197900, AALP_AA8G198900, AALP_AA8G202600, AALP_AA8G211700, AALP_AA8G215100, AALP_AA8G222900, AALP_AA8G229200, AALP_AA8G240100, AALP_AA8G246200, AALP_AA8G248300,
AALP_AA8G265500, AALP_AA8G267800, AALP_AA8G291200, AALP_AA8G318600, AALP_AA8G318700, AALP_AA8G320200, AALP_AA8G342000, AALP_AA8G348900, AALP_AA8G352800, AALP_AA8G362500, AALP_AA8G368400, AALP_AA8G368500, AALP_AA8G377100, AALP_AA8G390300, AALP_AA8G399300, AALP_AA8G404400, AALP_AA8G405000, AALP_AA8G406700, AALP_AA8G407200, AALP_AA8G414400, AALP_AA8G423300, AALP_AA8G424500, AALP_AA8G465200, AALP_AA8G492100, AALP_AA8G495000,
AALP_AA8G495100, AALP_AA8G498000, AALP_AA8G508900, AALP_AA8G509500, AALP_AA8G513000, AALP_AA8G516200, AALP_AAs46504U000100, AALP_AAs47561U000500, AALP_AAs54397U000100, AALP_AAs64068U000200, PFP-BETA
